Inositol phosphate metabolism - Flavobacterium plurextorum
KEGG pathway fplu00562
Organism: Flavobacterium plurextorum (Prokaryotes > Bacteria > Bacteroidota > Flavobacterium)
Derived from the reference map by orthology, which does not show that the pathway is active here.
Class: Metabolism > Carbohydrate metabolism

Reactions:
* Glycerone phosphate => D-Glyceraldehyde 3-phosphate. D-Glyceraldehyde 3-phosphate <=> Glycerone phosphate (R01015, EC 5.3.1.1). Catalysed by triosephosphate isomerase (TIM): tpiA (NLG42_14560).
* Phytic acid => D-myo-Inositol 1,2,4,5,6-pentakisphosphate. Phytic acid + H2O <=> D-myo-Inositol 1,2,4,5,6-pentakisphosphate + Orthophosphate (R03371, EC 3.1.3.8). Catalysed by 3-phytase: NLG42_06535.
